Organism: Pelagibaculum spongiae. Proteins placed by automatic annotation (unreviewed entries).

Member: anhydro-N-acetylmuramic acid kinase (EC 2.7.1.170). Genes: anmK (DC094_15340, A0A2V1GUT1)
  1,6-anhydro-N-acetyl-beta-muramate + ATP + H2O = N-acetyl-D-muramate 6-phosphate + ADP + H(+) [RHEA:24952]

Pathway: 1,6-anhydro-N-acetylmuramate degradation (amino-sugar metabolism) in Pelagibaculum spongiae.
